A KEGG organism pathway
Organism: Mytilus californianus (California mussel) (Eukaryotes > Animals > other Protostomes > Mollusks)
Genes are placed on KEGG's reference pathway by orthology. The organism may not use every step.

## Interactions and regulation (reference wiring, genes placed by orthology)
* 127700604 [iscS] activates 127709251 [TST].
* 127709251 [TST] activates 127738205 [MOCS3].
* 127724009 [CTU1] activates 127701304 [CTU2].
* 127700604 [iscS] activates 127738205 [MOCS3].
* 127730207 [URM1] activates 127738205 [MOCS3].
* 127734053 [MOCS2B] binds 127738205 [MOCS3].

## Genes
* 127700604: cysteine desulfurase, mitochondrial-like [K04487; EC 2.8.1.7]
* 127709251: 3-mercaptopyruvate sulfurtransferase-like [K01011; EC 2.8.1.1, 2.8.1.2]
* 127730207: ubiquitin-related modifier 1-like [K12161]
* 127738205: adenylyltransferase and sulfurtransferase MOCS3-like [K11996; EC 2.7.7.80, 2.8.1.11]
* 127724009: cytoplasmic tRNA 2-thiolation protein 1-like isoform X1 [K14168; EC 2.7.7.-]
* 127701304: cytoplasmic tRNA 2-thiolation protein 2-A-like isoform X1 [K14169]
* 127734053: molybdopterin synthase catalytic subunit-like isoform X1 [K03635; EC 2.8.1.12]

Name of this pathway: Sulfur relay system - Mytilus californianus (California mussel)
KEGG pathway mcaf04122
Class: Genetic Information Processing > Folding, sorting and degradation
